Organism: Chlamydomonas reinhardtii
Source: MapMan bin assignment (PLAZA 5.0)

Phosphatidate phosphatase (1):
- CHLRE_12g506600v5 (uncharacterized protein)

Monogalactosyldiacylglycerol synthase (1):
- CHLRE_13g585301v5 (uncharacterized protein)

Digalactosyldiacylglycerol synthase (1):
CHLRE_13g583600v5

Plastidial UDP-glucose pyrophosphorylase (1):
- CHLRE_12g554250v5 (uncharacterized protein)

UDP-sulfoquinovose synthase (1):
- CHLRE_16g656400v5 (uncharacterized protein)

UDP-sulfoquinovose:DAG sulfoquinovosyltransferase (2):
- CHLRE_01g038550v5 (uncharacterized protein)
- CHLRE_16g689150v5 (uncharacterized protein)

MapMan bin: Lipid metabolism > galactolipid and sulfolipid biosynthesis
Identifier: 5.3
Parent bin: Lipid metabolism
Child terms with annotated genes: Lipid metabolism > galactolipid and sulfolipid biosynthesis > phosphatidate phosphatase (1); Lipid metabolism > galactolipid and sulfolipid biosynthesis > monogalactosyldiacylglycerol synthase (MGD) (1); Lipid metabolism > galactolipid and sulfolipid biosynthesis > digalactosyldiacylglycerol synthase (DGD) (1); Lipid metabolism > galactolipid and sulfolipid biosynthesis > plastidial UDP-glucose pyrophosphorylase (1); Lipid metabolism > galactolipid and sulfolipid biosynthesis > UDP-sulfoquinovose synthase (1); Lipid metabolism > galactolipid and sulfolipid biosynthesis > UDP-sulfoquinovose:DAG sulfoquinovosyltransferase (2)
